Haecon_GEMv04 (haecon-GEM): Vitamin B6 metabolism
Organism: Haemonchus contortus
8 reactions and 10 genes.

reaction | equation | compartment | EC | gene rule | PMID
ATP:pyridoxal 5'-phosphotransferase | ATP + pyridoxamine -> ADP + H+ + pyridoxamine-phosphate | cytosol | 2.7.1.35 | V3C99_003608 | 6088736
pyridoxamine-5'-phosphate:oxygen oxidoreductase (deaminating) | H2O + O2 + pyridoxamine-phosphate -> H+ + H2O2 + NH3 + pyridoxal-phosphate | cytosol | 1.4.3.5 | V3C99_001796 | 6088736, 9601034
pyridoxal-5'-phosphate phosphohydrolase | H2O + pyridoxal-phosphate -> Pi + pyridoxal | cytosol | 3.1.3.74 | V3C99_000755 or V3C99_000756 or V3C99_000765 or V3C99_000952 or V3C99_002683 or V3C99_005035 or V3C99_005078 or V3C99_018984 | 1322411, 14522954
ATP:pyridoxal 5'-phosphotransferase | ATP + pyridoxal -> ADP + H+ + pyridoxal-phosphate | cytosol | 2.7.1.35 | V3C99_003608 | 6088736
pyridoxine:oxygen oxidoreductase (deaminating) | H2O2 + pyridoxal <-> O2 + pyridoxine | cytosol | 1.1.3.12, 1.4.3.5 | V3C99_001796 | 6088736, 9601034
ATP:pyridoxine 5'-phosphotransferase | ATP + pyridoxine -> ADP + H+ + pyridoxine-phosphate | cytosol | 2.7.1.35 | V3C99_003608 | 6088736
pyridoxine 5'-phosphate:oxygen oxidoreductase | O2 + pyridoxine-phosphate -> H2O2 + pyridoxal-phosphate | cytosol | 1.4.3.5 | V3C99_001796 | 6088736, 9601034
pyridoxamine:oxygen oxidoreductase (deaminating) | H2O + O2 + pyridoxamine -> H+ + H2O2 + NH3 + pyridoxal | cytosol | 1.4.3.5 | V3C99_001796 | 6088736, 9601034